A KEGG organism pathway
Organism: Mycobacterium adipatum (Prokaryotes > Bacteria > Actinomycetota > Mycobacterium)
Genes are placed on KEGG's reference pathway by orthology. The organism may not use every step.
Only part of this genome's gene assignments is listed here.

[Reaction sequence 1]
Step 1: L-Aspartate => 4-Phospho-L-aspartate. ATP + L-Aspartate <=> ADP + 4-Phospho-L-aspartate (R00480, EC 2.7.2.4). Catalysed by aspartate kinase: A7U43_05370.
Step 2: 4-Phospho-L-aspartate => L-Aspartate 4-semialdehyde. L-Aspartate 4-semialdehyde + Orthophosphate + NADP+ <=> 4-Phospho-L-aspartate + NADPH + H+ (R02291, EC 1.2.1.11). Catalysed by aspartate-semialdehyde dehydrogenase: A7U43_05375.
Step 3: L-Aspartate 4-semialdehyde => (2S,4S)-4-Hydroxy-2,3,4,5-tetrahydrodipicolinate. L-Aspartate 4-semialdehyde + Pyruvate <=> (2S,4S)-4-Hydroxy-2,3,4,5-tetrahydrodipicolinate + H2O (R10147, EC 4.3.3.7). Catalysed by 4-hydroxy-tetrahydrodipicolinate synthase: A7U43_18950, A7U43_22525.
Step 4: (2S,4S)-4-Hydroxy-2,3,4,5-tetrahydrodipicolinate => 2,3,4,5-Tetrahydrodipicolinate. 2,3,4,5-Tetrahydrodipicolinate + NAD+ + H2O <=> (2S,4S)-4-Hydroxy-2,3,4,5-tetrahydrodipicolinate + NADH + H+ (R04198, EC 1.17.1.8). Catalysed by 4-hydroxy-tetrahydrodipicolinate reductase: A7U43_00465, A7U43_19005. Alternatively: 2,3,4,5-Tetrahydrodipicolinate + NADP+ + H2O <=> (2S,4S)-4-Hydroxy-2,3,4,5-tetrahydrodipicolinate + NADPH + H+ (R04199, EC 1.17.1.8). Catalysed by 4-hydroxy-tetrahydrodipicolinate reductase: A7U43_00465, A7U43_19005.
Step 5: 2,3,4,5-Tetrahydrodipicolinate => N-Succinyl-2-L-amino-6-oxoheptanedioate. Succinyl-CoA + 2,3,4,5-Tetrahydrodipicolinate + H2O <=> CoA + N-Succinyl-2-L-amino-6-oxoheptanedioate (R04365, EC 2.3.1.117). Catalysed by 2,3,4,5-tetrahydropyridine-2,6-dicarboxylate N-succinyltransferase: A7U43_09855.
Step 6: N-Succinyl-2-L-amino-6-oxoheptanedioate <=> N-Succinyl-LL-2,6-diaminoheptanedioate. N-Succinyl-LL-2,6-diaminoheptanedioate + 2-Oxoglutarate <=> N-Succinyl-2-L-amino-6-oxoheptanedioate + L-Glutamate (R04475, EC 2.6.1.17). Catalysed by acetylornithine/N-succinyldiaminopimelate aminotransferase: A7U43_14425; N-succinyldiaminopimelate aminotransferase: A7U43_07855.
Step 7: N-Succinyl-LL-2,6-diaminoheptanedioate => LL-2,6-Diaminoheptanedioate. N-Succinyl-LL-2,6-diaminoheptanedioate + H2O <=> Succinate + LL-2,6-Diaminoheptanedioate (R02734, EC 3.5.1.18). Catalysed by succinyl-diaminopimelate desuccinylase: A7U43_09860.
Step 8: LL-2,6-Diaminoheptanedioate <=> meso-2,6-Diaminoheptanedioate (R02735, EC 5.1.1.7). Catalysed by diaminopimelate epimerase: A7U43_18785.
Step 9: meso-2,6-Diaminoheptanedioate => L-Lysine. meso-2,6-Diaminoheptanedioate <=> L-Lysine + CO2 (R00451, EC 4.1.1.20). Catalysed by diaminopimelate decarboxylase: A7U43_10615.

[Further reactions]
meso-2,6-Diaminoheptanedioate => UDP-N-acetylmuramoyl-L-alanyl-gamma-D-glutamyl-meso-2,6-diaminopimelate. ATP + UDP-N-acetylmuramoyl-L-alanyl-D-glutamate + meso-2,6-Diaminoheptanedioate <=> ADP + Orthophosphate + UDP-N-acetylmuramoyl-L-alanyl-gamma-D-glutamyl-meso-2,6-diaminopimelate (R02788, EC 6.3.2.13). Catalysed by UDP-N-acetylmuramoyl-L-alanyl-D-glutamate--2,6-diaminopimelate ligase: A7U43_13765.
UDP-N-acetylmuramoyl-L-alanyl-gamma-D-glutamyl-meso-2,6-diaminopimelate => UDP-N-acetylmuramoyl-L-alanyl-D-glutamyl-6-carboxy-L-lysyl-D-alanyl-D-alanine. ATP + UDP-N-acetylmuramoyl-L-alanyl-gamma-D-glutamyl-meso-2,6-diaminopimelate + D-Alanyl-D-alanine <=> ADP + Orthophosphate + UDP-N-acetylmuramoyl-L-alanyl-D-glutamyl-6-carboxy-L-lysyl-D-alanyl-D-alanine (R04617, EC 6.3.2.10). Catalysed by UDP-N-acetylmuramoyl-tripeptide--D-alanyl-D-alanine ligase: A7U43_13770.
L-Homoserine <=> L-Aspartate 4-semialdehyde. L-Homoserine + NAD+ <=> L-Aspartate 4-semialdehyde + NADH + H+ (R01773, EC 1.1.1.3). Catalysed by homoserine dehydrogenase: A7U43_10620.
L-Homoserine <=> L-Aspartate 4-semialdehyde. L-Homoserine + NADP+ <=> L-Aspartate 4-semialdehyde + NADPH + H+ (R01775, EC 1.1.1.3). Catalysed by homoserine dehydrogenase: A7U43_10620.

The pathway described above: Lysine biosynthesis - Mycobacterium adipatum
KEGG pathway madi00300
Class: Metabolism > Amino acid metabolism

[Modules complete in this genome]
Lysine biosynthesis, succinyl-DAP pathway, aspartate => lysine (M00016)
